EMBL GEMs Caldithrix abyssi DSM 13497 LF13: Transport, Outer Membrane Porin
Organism: Caldithrix abyssi DSM 13497 LF13
56 reactions and 2 genes.
The model file names no subsystems; reactions are grouped by the subsystem or pathway that their identifiers have in BiGG, VMH, KEGG or MetaCyc, so a group may be only a fragment of its pathway.

1. LalaDgluMdap (tripeptide) transport via diffusion (extracellular to periplasm) (3PEPTtex)
   L-alanine-D-glutamate-meso-2,6-diaminoheptanedioate [extracellular space] <-> L-alanine-D-glutamate-meso-2,6-diaminoheptanedioate [periplasm]

2. Acetate transport via diffusion (extracellular to periplasm) (ACtex)
   Acetate [extracellular space] <-> Acetate [periplasm]
   Genes: WP_006930156.1

3. Adenine transport via diffusion (extracellular to periplasm) (ADEtex)
   Adenine [extracellular space] <-> Adenine [periplasm]

4. D-alanyl-D-alanine (DalaDala) transport via diffusion (extracellular to periplasm) (ALAALAtex)
   D-Alanyl-D-alanine [extracellular space] <-> D-Alanyl-D-alanine [periplasm]

5. Butyrate transport via diffusion (extracellular to periplasm) (BUTtex)
   Butyrate (n-C4:0) [extracellular space] <-> Butyrate (n-C4:0) [periplasm]
   Genes: WP_006930156.1

6. Calcium (Ca+2) transport via diffusion (extracellular to periplasm) (CA2tex), EC 3.6.3.8
   Calcium [extracellular space] <-> Calcium [periplasm]
   Genes: WP_006930156.1

7. Cadmium (Cd+2) transport via diffusion (extracellular to periplasm) (CD2tex)
   Cadmium [extracellular space] <-> Cadmium [periplasm]
   Genes: WP_006930156.1

8. L-Cysteinylglycine transport via diffusion (extracellular to periplasm) (CGLYtex)
   Cys-Gly [extracellular space] <-> Cys-Gly [periplasm]

9. Chitobiose transport via diffusion (extracellular to periplasm) (CHTBStex)
   N,N'-diacetylchitobiose [extracellular space] <-> N,N'-diacetylchitobiose [periplasm]

10. Chloride (Cl-1) transport via diffusion (extracellular to periplasm) (CLtex)
   Chloride [extracellular space] <-> Chloride [periplasm]
   Genes: WP_006930156.1

11. CO2 transport via diffusion (extracellular to periplasm) (CO2tex)
   CO2 [extracellular space] <-> CO2 [periplasm]
   Genes: WP_006930156.1

12. Cobalt (Co+2) transport via diffusion (extracellular to periplasm) (COBALT2tex)
   Co2+ [extracellular space] <-> Co2+ [periplasm]
   Genes: WP_006930156.1

13. Copper (Cu+2) transport via diffusion (extracellular to periplasm) (CU2tex)
   Cu2+ [extracellular space] <-> Cu2+ [periplasm]
   Genes: WP_006930156.1

14. Copper (Cu+1) transport via diffusion (extracellular to periplasm) (CUtex)
   Cu+ [extracellular space] <-> Cu+ [periplasm]
   Genes: WP_006930156.1

15. D-arabinose transport via diffusion (extracellular to periplasm) (DARBtex)
   D Arabinose [extracellular space] <-> D Arabinose [periplasm]
   Genes: WP_006928357.1

16. Decanoate transport via diffusion (extracellular to periplasm) (DCAtex)
   Decanoate (n-C10:0) [extracellular space] <-> Decanoate (n-C10:0) [periplasm]

17. Ethanol transport via diffusion (extracellular to periplasm) (ETOHtex)
   Ethanol [extracellular space] <-> Ethanol [periplasm]
   Genes: WP_006930156.1

18. Iron (II) transport via diffusion (extracellular to periplasm) (FE2tex)
   Fe2+ [extracellular space] <-> Fe2+ [periplasm]
   Genes: WP_006930156.1

19. Iron (III) transport via diffusion (extracellular to periplasm) (FE3tex)
   Fe3+ [extracellular space] <-> Fe3+ [periplasm]
   Genes: WP_006930156.1

20. Formate transport via diffusion (extracellular to periplasm) (FORtex)
   Formate [extracellular space] <-> Formate [periplasm]
   Genes: WP_006930156.1

21. D-glucose 1-phosphate transport via diffusion (G1Ptex)
   D-Glucose 1-phosphate [extracellular space] <-> D-Glucose 1-phosphate [periplasm]

22. Glycero-3-phosphoethanolamine transport via diffusion (extracellular to periplasm) (G3PEtex)
   Sn-Glycero-3-phosphoethanolamine [extracellular space] <-> Sn-Glycero-3-phosphoethanolamine [periplasm]

23. Glycerophoglycerol transport via diffusion (extracellular to periplasm) (G3PGtex)
   Glycerophosphoglycerol [extracellular space] <-> Glycerophosphoglycerol [periplasm]

24. D-galactose 1-phosphate transport via diffusion (extracellular to periplasm) (GAL1Ptex)
   Alpha-D-Galactose 1-phosphate [extracellular space] <-> Alpha-D-Galactose 1-phosphate [periplasm]

25. D-galactose transport via diffusion (extracellular to periplasm) (GALtex)
   D-Galactose [extracellular space] <-> D-Galactose [periplasm]

26. Glucose transport via diffusion (extracellular to periplasm) (GLCtex)
   D-Glucose [extracellular space] <-> D-Glucose [periplasm]

27. D-glucuronat transport via diffusion (extracellular to periplasm) (GLCURtex)
   D-Glucuronate [extracellular space] <-> D-Glucuronate [periplasm]
   Genes: WP_006930156.1

28. Glycerol transport via diffusion (extracellular to periplasm) (GLYCtex)
   Glycerol [extracellular space] <-> Glycerol [periplasm]
   Genes: WP_006930156.1

29. H2O transport via diffusion (extracellular to periplasm) (H2Otex)
   H2O [extracellular space] <-> H2O [periplasm]
   Genes: WP_006930156.1 (can also be spontaneous)

30. Hydrogen transport via diffusion (extracellular to periplasm) (H2tex)
   H2 [extracellular space] <-> H2 [periplasm]
   Genes: WP_006930156.1

31. Proton transport via diffusion (extracellular to periplasm) (Htex)
   H+ [extracellular space] <-> H+ [periplasm]
   Genes: WP_006930156.1

32. Hexanoate transport via diffusion (extracellular to periplasm) (HXAtex)
   Hexanoate (n-C6:0) [extracellular space] <-> Hexanoate (n-C6:0) [periplasm]

33. Hypoxanthine transport via diffusion (extracellular to periplasm) (HYXNtex)
   Hypoxanthine [extracellular space] <-> Hypoxanthine [periplasm]
   Genes: WP_006930156.1

34. L-isoleucine transport via diffusion (extracellular to periplasm) (ILEtex)
   L-Isoleucine [extracellular space] <-> L-Isoleucine [periplasm]
   Genes: WP_006930156.1

35. Inositol transport via diffusion (extracellular to periplasm) (INSTtex)
   Myo-Inositol [extracellular space] <-> Myo-Inositol [periplasm]

36. Potassium transport via diffusion (extracellular to periplasm) (Ktex)
   Potassium [extracellular space] <-> Potassium [periplasm]
   Genes: WP_006930156.1

37. L-leucine transport via diffusion (extracellular to periplasm) (LEUtex)
   L-Leucine [extracellular space] <-> L-Leucine [periplasm]
   Genes: WP_006930156.1

38. Methanol transport via diffusion (extracellular to periplasm) (MEOHtex)
   Methanol [extracellular space] <-> Methanol [periplasm]
   Genes: WP_006930156.1

39. Magnesium (Mg+2) transport via diffusion (extracellular to periplasm) (MG2tex)
   Magnesium [extracellular space] <-> Magnesium [periplasm]
   Genes: WP_006930156.1

40. Manganese (Mn+2) transport via diffusion (extracellular to periplasm) (MNtex)
   Mn2+ [extracellular space] <-> Mn2+ [periplasm]
   Genes: WP_006930156.1

41. Nitrious oxide transport via diffusion (extracellular to periplasm) (N2Otex)
   Nitrous oxide [extracellular space] <-> Nitrous oxide [periplasm]

42. Sodium transport via diffusion (extracellular to periplasm) (NAtex)
   Sodium [extracellular space] <-> Sodium [periplasm]
   Genes: WP_006930156.1

43. Ammonia transport via diffusion (extracellular to periplasm) (NH4tex)
   Ammonium [extracellular space] <-> Ammonium [periplasm]
   Genes: WP_006930156.1 (can also be spontaneous)

44. Nickel transport via diffusion (extracellular to periplasm) (NI2tex)
   Nickel [extracellular space] <-> Nickel [periplasm]
   Genes: WP_006930156.1

45. Nitrite transport via diffusion (extracellular to periplasm) (NO2tex)
   Nitrite [extracellular space] <-> Nitrite [periplasm]
   Genes: WP_006930156.1

46. Nitrate transport via diffusion (extracellular to periplasm) (NO3tex)
   Nitrate [extracellular space] <-> Nitrate [periplasm]
   Genes: WP_006930156.1

47. Octanoate transport via diffusion (extracellular to periplasm) (OCTAtex)
   Octanoate (n-C8:0) [extracellular space] <-> Octanoate (n-C8:0) [periplasm]

48. Phosphate transport via diffusion (extracellular to periplasm) (PItex)
   Phosphate [extracellular space] <-> Phosphate [periplasm]
   Genes: WP_006930156.1

49. Propionate transport via diffusion (PPAtex)
   Propionate (n-C3:0) [extracellular space] <-> Propionate (n-C3:0) [periplasm]
   Genes: WP_006930156.1

50. L-proline transport via diffusion (extracellular to periplasm) (PROtex)
   L-Proline [extracellular space] <-> L-Proline [periplasm]

51. Putrescine transport via diffusion (extracellular to periplasm) (PTRCtex)
   Putrescine [extracellular space] <-> Putrescine [periplasm]

52. Pyruvate transport via diffusion (extracellular to periplasm) (PYRtex)
   Pyruvate [extracellular space] <-> Pyruvate [periplasm]
   Genes: WP_006930156.1

53. Sulfate transport via diffusion (extracellular to periplasm) (SO4tex)
   Sulfate [extracellular space] <-> Sulfate [periplasm]
   Genes: WP_006930156.1

54. Taurine transport via diffusion (extracellular to periplasm) (TAURtex)
   Taurine [extracellular space] <-> Taurine [periplasm]
   Genes: WP_006930156.1

55. L-valine transport via diffusion (extracellular to periplasm) (VALtex)
   L-Valine [extracellular space] <-> L-Valine [periplasm]
   Genes: WP_006930156.1

56. Zinc (Zn+2) transport via diffusion (extracellular to periplasm) (Zn2tex)
   Zinc [extracellular space] <-> Zinc [periplasm]
   Genes: WP_006930156.1

Genes: WP_006930156.1, WP_006928357.1